# Atrazine degradation - Halopseudomonas aestusnigri
KEGG pathway haes00791
Organism: Halopseudomonas aestusnigri (Prokaryotes > Bacteria > other Gammaproteobacteria > Halopseudomonas)
Projected from a reference pathway through KEGG orthologs, so not all of it need apply to this organism.
Class: Metabolism > Xenobiotics biodegradation and metabolism

Reactions:
Urea => CO2. Urea + H2O <=> CO2 + 2 Ammonia (R00131, EC 3.5.1.5). Catalysed by urease subunit alpha: ureC (LO767_05645); urease subunit beta: LO767_05640; urease subunit gamma: ureA (LO767_05635).
Urea => Urea-1-carboxylate. ATP + Urea + HCO3- <=> ADP + Orthophosphate + Urea-1-carboxylate (R00774, EC 6.3.4.6). Catalysed by urea/guanidine carboxylase: uca (LO767_01880).
Urea-1-carboxylate => CO2. Urea-1-carboxylate + H2O <=> 2 CO2 + 2 Ammonia (R00005, EC 3.5.1.54). Catalysed by allophanate hydrolase: atzF (LO767_05130).
Urea => HCO3-. Urea + 2 H2O <=> HCO3- + 2 Ammonia (R13420, EC 3.5.1.5). Catalysed by urease subunit alpha: ureC; urease subunit beta: LO767_05640; urease subunit gamma: ureA.
Biuret => Urea-1-carboxylate. Biuret + H2O <=> Urea-1-carboxylate + Ammonia (R05563, EC 3.5.1.84). Catalysed by biuret amidohydrolase: LO767_07790, LO767_18010.
ATP + Guanidine + HCO3- <=> ADP + Orthophosphate + Carboxyguanidine (R13626, EC 6.3.4.26). Catalysed by urea/guanidine carboxylase: uca.
Carboxyguanidine + H2O <=> Urea-1-carboxylate + Ammonia (R13628, EC 3.5.1.140). Catalysed by carboxyguanidine deiminase: LO767_01890; carboxyguanidine deiminase: LO767_01885.
Triuret + H2O <=> 1-Carboxybiuret + Ammonia (R13636, EC 3.5.2.-). Catalysed by triuret hydrolase: LO767_07780.
